Organism: Atypoides riversi. Proteins placed by automatic annotation (unreviewed entries).

Member: cytochrome-c oxidase (EC 7.1.1.9). Genes: A4GGQ4, A4GGQ5, A5HL90, COI (Q06FF9)
  4 Fe(II)-[cytochrome c] + O2 + 8 H(+)(in) = 4 Fe(III)-[cytochrome c] + 2 H2O + 4 H(+)(out) [RHEA:11436]

Pathway: oxidative phosphorylation (energy metabolism) in Atypoides riversi.
